Nitrogen metabolism - Guillardia theta
KEGG pathway gtt00910
Organism: Guillardia theta (Eukaryotes > Protists > other Eukaryota > Cryptomonads)
Genes are placed on KEGG's reference pathway by orthology. The organism may not use every step.
Class: Metabolism > Energy metabolism

[Reactions]
  Nitrite => Ammonia. Ammonia + 2 H2O + 6 Oxidized ferredoxin <=> Nitrite + 6 Reduced ferredoxin + 6 H+ (R00790, EC 1.7.7.1). Catalysed by ferredoxin-nitrite reductase: GUITHDRAFT_81582.
  Ammonia => L-Glutamine. ATP + L-Glutamate + Ammonia <=> ADP + Orthophosphate + L-Glutamine (R00253, EC 6.3.1.2). Catalysed by glutamine synthetase: GUITHDRAFT_150835, GUITHDRAFT_68445, GUITHDRAFT_68506, GUITHDRAFT_71007, GUITHDRAFT_74029.
  L-Glutamine => L-Glutamate. 2 L-Glutamate + 2 Oxidized ferredoxin <=> L-Glutamine + 2-Oxoglutarate + 2 Reduced ferredoxin + 2 H+ (R00021, EC 1.4.7.1). Catalysed by glutamate synthase (ferredoxin): GUITHDRAFT_88543.
  L-Glutamate <=> Ammonia. L-Glutamate + NAD+ + H2O <=> 2-Oxoglutarate + Ammonia + NADH + H+ (R00243, EC 1.4.1.3). Catalysed by glutamate dehydrogenase (NAD(P)+): GUITHDRAFT_156771.
  L-Glutamate <=> Ammonia. L-Glutamate + NADP+ + H2O <=> 2-Oxoglutarate + Ammonia + NADPH + H+ (R00248, EC 1.4.1.3). Catalysed by glutamate dehydrogenase (NAD(P)+): GUITHDRAFT_156771.
  CO2 => HCO3-. HCO3- + H+ <=> CO2 + H2O (R10092, EC 4.2.1.1). Catalysed by carbonic anhydrase: GUITHDRAFT_153427; carbonic anhydrase: GUITHDRAFT_152077, GUITHDRAFT_152909, GUITHDRAFT_162292, GUITHDRAFT_67241, GUITHDRAFT_83693; carbonic anhydrase: GUITHDRAFT_105991, GUITHDRAFT_148625.
  Formamide => Ammonia + Formate. Formamide + H2O <=> Formate + Ammonia (R00524, EC 3.5.1.49). Catalysed by formamidase: GUITHDRAFT_97244.

[Other genes on the map]
  GUITHDRAFT_116050: nitrate transporter [K02575]
